A KEGG organism pathway
Organism: Gracilinema caldarium (Prokaryotes > Bacteria > Spirochaetota > Gracilinema)
Derived from the reference map by orthology, which does not show that the pathway is active here.

[Reaction sequence 1 (genes listed for only part of it)]
(1) D-Glyceraldehyde 3-phosphate + Pyruvate <=> 1-Deoxy-D-xylulose 5-phosphate. Pyruvate + D-Glyceraldehyde 3-phosphate <=> 1-Deoxy-D-xylulose 5-phosphate + CO2 (R05636, EC 2.2.1.7). Catalysed by 1-deoxy-D-xylulose-5-phosphate synthase: Spica_1199.
(2) 1-Deoxy-D-xylulose 5-phosphate => 2-C-Methyl-D-erythritol 4-phosphate. 2-C-Methyl-D-erythritol 4-phosphate + NADP+ <=> 1-Deoxy-D-xylulose 5-phosphate + NADPH + H+ (R05688, EC 1.1.1.267). Catalysed by 1-deoxy-D-xylulose-5-phosphate reductoisomerase: Spica_1420.
(3) 2-C-Methyl-D-erythritol 4-phosphate => 4-(Cytidine 5'-diphospho)-2-C-methyl-D-erythritol. 2-C-Methyl-D-erythritol 4-phosphate + CTP <=> 4-(Cytidine 5'-diphospho)-2-C-methyl-D-erythritol + Diphosphate (R05633, EC 2.7.7.60). Catalysed by 2-C-methyl-D-erythritol 4-phosphate cytidylyltransferase: Spica_2107.
(4) 4-(Cytidine 5'-diphospho)-2-C-methyl-D-erythritol => 2-Phospho-4-(cytidine 5'-diphospho)-2-C-methyl-D-erythritol. 4-(Cytidine 5'-diphospho)-2-C-methyl-D-erythritol + ATP <=> 2-Phospho-4-(cytidine 5'-diphospho)-2-C-methyl-D-erythritol + ADP (R05634, EC 2.7.1.148). Catalysed by 4-diphosphocytidyl-2-C-methyl-D-erythritol kinase: Spica_0790.
(5) 2-Phospho-4-(cytidine 5'-diphospho)-2-C-methyl-D-erythritol => 2-C-Methyl-D-erythritol 2,4-cyclodiphosphate. 2-Phospho-4-(cytidine 5'-diphospho)-2-C-methyl-D-erythritol <=> 2-C-Methyl-D-erythritol 2,4-cyclodiphosphate + CMP (R05637, EC 4.6.1.12). Catalysed by 2-C-methyl-D-erythritol 2,4-cyclodiphosphate synthase: Spica_2108.
(6) 2-C-Methyl-D-erythritol 2,4-cyclodiphosphate => 1-Hydroxy-2-methyl-2-butenyl 4-diphosphate. 2-C-Methyl-D-erythritol 2,4-cyclodiphosphate + 2 Reduced ferredoxin <=> 1-Hydroxy-2-methyl-2-butenyl 4-diphosphate + H2O + 2 Oxidized ferredoxin (R08689, EC 1.17.7.1). Catalysed by (E)-4-hydroxy-3-methylbut-2-enyl-diphosphate synthase: Spica_1498. Alternatively: 1-Hydroxy-2-methyl-2-butenyl 4-diphosphate + H2O + Oxidized flavodoxin <=> 2-C-Methyl-D-erythritol 2,4-cyclodiphosphate + Reduced flavodoxin (R10859, EC 1.17.7.3). Catalysed by (E)-4-hydroxy-3-methylbut-2-enyl-diphosphate synthase: Spica_1498.
(7) 1-Hydroxy-2-methyl-2-butenyl 4-diphosphate => Isopentenyl diphosphate. 1-Hydroxy-2-methyl-2-butenyl 4-diphosphate + 2 Reduced ferredoxin + 2 H+ <=> Isopentenyl diphosphate + 2 Oxidized ferredoxin + H2O (R05884, EC 1.17.7.4). Catalysed by 4-hydroxy-3-methylbut-2-en-1-yl diphosphate reductase: Spica_1830.
(8) Isopentenyl diphosphate <=> Dimethylallyl diphosphate. Reaction R01123. No gene is listed for this step.

[Further reactions]
1-Hydroxy-2-methyl-2-butenyl 4-diphosphate => Dimethylallyl diphosphate. Dimethylallyl diphosphate + 2 Oxidized ferredoxin + H2O <=> 1-Hydroxy-2-methyl-2-butenyl 4-diphosphate + 2 Reduced ferredoxin + 2 H+ (R08210, EC 1.17.7.4). Catalysed by 4-hydroxy-3-methylbut-2-en-1-yl diphosphate reductase: Spica_1830.
trans,trans-Farnesyl diphosphate => di-trans,poly-cis-Undecaprenyl diphosphate. trans,trans-Farnesyl diphosphate + 8 Isopentenyl diphosphate <=> di-trans,poly-cis-Undecaprenyl diphosphate + 8 Diphosphate (R06447, EC 2.5.1.31). Catalysed by undecaprenyl diphosphate synthase: Spica_1418.
S-Farnesyl protein => Protein C-terminal S-farnesyl-L-cysteine. S-Farnesyl protein + H2O <=> Protein C-terminal S-farnesyl-L-cysteine + Peptide (R09845, EC 3.4.24.84). Catalysed by STE24 endopeptidase: Spica_2670.

The pathway described above: Terpenoid backbone biosynthesis - Gracilinema caldarium
KEGG pathway scd00900
Class: Metabolism > Metabolism of terpenoids and polyketides
